L-serine biosynthesis in Pseudothioclava arenosa

Class: Amino-acid biosynthesis. Proteins placed by automatic annotation (unreviewed entries).

Sub-pathway: L-serine from 3-phospho-D-glycerate
Step 1 of 3: phosphoglycerate dehydrogenase (EC 1.1.1.95); 2-oxoglutarate reductase (EC 1.1.1.399). Genes: CLN94_07985 (A0A2A4CR11)
  (2R)-3-phosphoglycerate + NAD(+) = 3-phosphooxypyruvate + NADH + H(+) [RHEA:12641]
  (R)-2-hydroxyglutarate + NAD(+) = 2-oxoglutarate + NADH + H(+) [RHEA:49612]
Step 2 of 3: phosphoserine transaminase (EC 2.6.1.52). Genes: CLN94_07980 (A0A2A4CKI4)
  O-phospho-L-serine + 2-oxoglutarate = 3-phosphooxypyruvate + L-glutamate [RHEA:14329]
Step 3 of 3: phosphoserine phosphatase (EC 3.1.3.3). Genes: serB (CLN94_07975, A0A2A4CQK4)
  O-phospho-L-serine + H2O = L-serine + phosphate [RHEA:21208]
  O-phospho-D-serine + H2O = D-serine + phosphate [RHEA:24873]
